Fructose and mannose metabolism in Terrisporobacter mayombei ERR2221147
Subsystem of AGORA2 Terrisporobacter mayombei ERR2221147, a genome-scale metabolic model of Terrisporobacter mayombei ERR2221147, version 2.01. It holds 5 reactions and 5 genes.

reaction | equation | compartment | EC | gene rule | PMID
FBA2: D-Fructose 1-Phosphate D-Glyceraldehyde-3-Phosphate-Lyase | D-Fructose 1-phosphate ⇌ Dihydroxyacetone phosphate + D-Glyceraldehyde | cytosol | 4.1.2.13 | ERR2221147.contigs.RAST.CDS.2059 or ERR2221147.contigs.RAST.CDS.1020 | -
PMANM: Phosphomannomutase | D-Mannose 1-phosphate ⇌ D-Mannose 6-phosphate | cytosol | 5.4.2.8 | ERR2221147.contigs.RAST.CDS.3233 | -
MAN6PI: Mannose-6-Phosphate Isomerase | D-Mannose 6-phosphate ⇌ D-Fructose 6-phosphate | cytosol | 5.3.1.8 | ERR2221147.contigs.RAST.CDS.2614 | -
SBTD_D2: D-Sorbitol Dehydrogenase (D-Fructose Producing) | NAD+ + D-glucitol → D-Fructose + H+ + NADH | cytosol | 1.1.1.14, 1.1.1.15 | - | -
XYLI2: xylose isomerase | D-glucose ⇌ D-Fructose | cytosol | 5.3.1.5 | ERR2221147.contigs.RAST.CDS.786 | -